uracil degradation I (reductive)

Organism: Zea mays CML228
Source: MaizeGDB_E2P2_CML228 E2P2 pathway table (computationally predicted pathway/genome database)

Reaction steps:
1. uracil + NADPH + H+ => 5,6-dihydrouracil + NADP+ (EC 1.3.1.2; 1.3.1.2-RXN)
   no enzyme is linked to this step in the database
2. H2O + 5,6-dihydrouracil => H+ + 3-ureidopropanoate (EC 3.5.2.2; DIHYDROPYRIMIDINASE-RXN)
   enzyme: dihydropyrimidinase, encoded by Zm00022ab126250, Zm00022ab151820, Zm00022ab176940, Zm00022ab257980, Zm00022ab387540, Zm00022ab403640, Zm00022ab438070
3. 3-ureidopropanoate + H2O + 2 H+ => β-alanine + ammonium + CO2 (EC 3.5.1.6; BETA-UREIDOPROPIONASE-RXN)
   enzyme: beta-ureidopropionase, encoded by Zm00022ab327480

Genes (8): Zm00022ab126250, Zm00022ab151820, Zm00022ab176940, Zm00022ab257980, Zm00022ab387540, Zm00022ab403640, Zm00022ab438070, Zm00022ab327480

Identifier: PWY-3982
Synonyms: β-alanine biosynthesis
Pathway class: β Alanine Biosynthesis; Uracil Degradation
Linked pathways: uracil -> pyrimidine deoxyribonucleosides degradation
Evidence in the reference record: computational

Summary (from the reference record of this pathway):
General Information: Pyrimidines can be catabolized through three different pathways. The best characterized is the reductive pathway (this pathway and thymine degradation(reductive)) in which pyrimidines are reduced toβ-amino acids, CO2 and ammonia. The pathway is found in mammals, microorganisms and plants [PMID 13428755, 13416173, 8650301]. The oxidative pathway is only found in a few bacterial species and has not been characterized nearly as well. In it uracil is converted to urea and malonate via barbiturate [PMID 12981104, 14955523]. A third pathway has recently been discovered in E. coli and other bacteria, but has not been characterized yet [PMID 16540542]. β-alanine is a central component of (R)-pantothenate and γ-butyrobetaine biosynthesis. In bacteria the synthesis of β-alanine occurs through the decarboxylation of L-aspartate. This route of biosynthesis however appears to be unique to prokaryotes and absent in eukaryotes. In several plants species as well as mammals β-alanine was shown to be derived from the degradation of uracil [PMID 8650301]. Radiotracer experiments in germinating grains of Triticum sativum and whole plants of Limonium latifolium showed that uracil can be efficiently converted to the β-alanine. Experiments in Arabidopsis plants indicate that pyrimidine degradation may play an important role in re-allocating nitrogen stored in pyrimidines to general nitrogen metabolism pathways under conditions of low nitrogen [PMID 19413687]. In Arabidopsis thaliana: In Arabidopsis thaliana, at least three different enzymes have been linked to this pathway based on mutant phenotypes. Mutant plants (pyd1, pyd2, and pyd3) have increased levels of uracil and decreased release of labeled CO2 from C14-labeled uracil [PMID 19413687]. Furthermore, pyd2 and pyd3 mutants cannot survive on uracil as their sole nitrogen source indicating that these two enzymes are required for uracil catabolism. pyd1 mutants can survive on uracil and have a higher fraction of labeled uracil metabolized than the other two mutants suggesting that another may catalyze the first reaction in the pathway or that an alternative route of uracil degradation that still includes the second and and third reactions shown in this pathway [PMID 19413687]. Transcripts of all three Arabidopsis genes associated with this pathway (PYD1, 2, and 3), are up-regulated by growth under low nitrogen conditions or in the presence of high levels of uracil [PMID 19413687]. Currently, very little is known about the sub-cellular compartmentation of this pathway. But, the finding that PYD1 localizes to the plastid, PYD2 to the secretory system, and PYD3 to the cytosol indicates that this degradation pathway may be associated with more than one organelle [PMID 19413687] and that various intermediates may need to be transported during the catabolic process.
